Organism: Mergibacter septicus. Proteins placed by automatic annotation (unreviewed entries).

Sub-pathway: dimethylallyl diphosphate from (2E)-4-hydroxy-3-methylbutenyl diphosphate
Step 1 of 1: 4-hydroxy-3-methylbut-2-enyl diphosphate reductase (EC 1.17.7.4). Genes: ispH (CEP48_05575, A0A8D4IXX6)
  dimethylallyl diphosphate + 2 oxidized [2Fe-2S]-[ferredoxin] + H2O = (2E)-4-hydroxy-3-methylbut-2-enyl diphosphate + 2 reduced [2Fe-2S]-[ferredoxin] + 2 H(+) [RHEA:24825]
  isopentenyl diphosphate + 2 oxidized [2Fe-2S]-[ferredoxin] + H2O = (2E)-4-hydroxy-3-methylbut-2-enyl diphosphate + 2 reduced [2Fe-2S]-[ferredoxin] + 2 H(+) [RHEA:24488]

Pathway: dimethylallyl diphosphate biosynthesis (isoprenoid biosynthesis) in Mergibacter septicus.
